Organism: Daedalea quercina L-15889. Proteins placed by automatic annotation (unreviewed entries).

Sub-pathway: allantoate from (S)-allantoin
Step 1 of 1: allantoinase (EC 3.5.2.5). Genes: DAEQUDRAFT_747320 (A0A165LRW4)
  (S)-allantoin + H2O = allantoate + H(+) [RHEA:17029]

Pathway: (S)-allantoin degradation (nitrogen metabolism) in Daedalea quercina L-15889.
